UDP-alpha-D-xylose biosynthesis in Paraburkholderia steynii

Class: Nucleotide-sugar biosynthesis. Proteins placed by automatic annotation (unreviewed entries).

Other members. Genes: BZM27_23005 (A0A4R0X9F9), BZM27_36050 (A0A4R0XGA8), SAMN04487926_107176 (A0A7Z7B991)
